One subsystem of EMBL GEMs Sandarakinorhabdus limnophila DSM 17366, a genome-scale metabolic model of Sandarakinorhabdus limnophila DSM 17366: 5 reactions and 2 genes.
The model file names no subsystems; reactions are grouped by the subsystem or pathway that their identifiers have in BiGG, VMH, KEGG or MetaCyc, so a group may be only a fragment of its pathway.

- H2O + 2-Hydroxyhepta-2-4-dienedioate => 4-Hydroxy-2-ketopimelate in the cytosol. 2hh24dd hydratase, no gene assigned.
- 4-Hydroxy-2-ketopimelate => Pyruvate + Succinic semialdehyde in the cytosol. 4h2kpi Lyase (EC 4.1.2.52), no gene assigned.
- Flavin adenine dinucleotide reduced + O2 + 4-Hydroxyphenylacetate => Flavin adenine dinucleotide oxidized + H2O + 3-4-Dihydroxyphenylacetate in the cytosol. 4 hydroxyphenylacetate 3 monooxygenase FADH2 (EC 1.14.14.9), encoded by thiD [WP_022678824_1].
- O2 + 3-4-Dihydroxyphenylacetate => H+ + 2-Hydroxy-5-carboxymethylmuconate-Semialdehyde in the cytosol. 3 4 dihydroxyphenylacetate 2 3 dioxygenase (EC 1.13.11.15), encoded by G566_RS0102630 [WP_029131167_1].
- 5-Carboxymethyl-2-hydroxymuconate => 5-Carboxy-2-oxohept-3-enedioate in the cytosol. 5 carboxymethyl 2 hydroxymuconate delta isomerase (EC 5.3.3.10), no gene assigned.

Genes: thiD, G566_RS0102630

Subsystem: 4 hydroxyphenylacetate catabolism